# Bacterial chemotaxis - Pseudobdellovibrio exovorus
KEGG pathway bex02030
Organism: Pseudobdellovibrio exovorus (Prokaryotes > Bacteria > Bdellovibrionota > Pseudobdellovibrio)
Derived from the reference map by orthology, which does not show that the pathway is active here.
Only part of this genome's gene assignments is listed here.
Class: Cellular Processes > Cell motility

Chemotaxis is the process by which cells sense chemical gradients in their environment and then move towards more favorable conditions. In chemotaxis, events at the receptors control autophosphorylation of the CheA histidine kinase, and the phosphohistidine is the substrate for the response regulator CheY, which catalyzes the transfer of the phosphoryl group to a conserved aspartate. The resulting CheY-P can interact with the switch mechanism in the motor. This interaction causes a change in behavior, such as in direction or speed of rotation of flagella.

Interactions and regulation (reference wiring, genes placed by orthology):
A11Q_306 [cheR] activates and inhibits A11Q_1203 [mcp] by methylation.
A11Q_1211 [cheB]/A11Q_308 [cheB] activates and inhibits A11Q_1203 [mcp] by demethylation.
The complex of A11Q_608 [fliN] + A11Q_607 [fliM] + A11Q_2145 [fliG] acts indirectly on the complex of A11Q_2046 [motA] + A11Q_2045 [motB].
Dipeptide activates A11Q_468 [dppA].

Genes:
A11Q_306: chemotaxis protein methyltransferase CheR [K00575; EC 2.1.1.80]
A11Q_2145: flagellar motor switch protein FliG [K02410]
A11Q_607: flagellar motor switch protein FliM [K02416]
A11Q_608: flagellar motor switch protein FliN [K02417]
A11Q_2046: chemotaxis protein MotA [K02556]
A11Q_2045: chemotaxis protein MotB [K02557]
A11Q_1203: hypothetical protein [K03406]
A11Q_1211: cheB, glutamate methylesterase [K03412; EC 3.1.1.61, 3.5.1.44]
A11Q_308: hypothetical protein [K03412; EC 3.1.1.61, 3.5.1.44]
A11Q_468: dipeptide transport system substrate-binding protein [K12368]
